A KEGG organism pathway
Organism: Pectobacterium sinaloense (Prokaryotes > Bacteria > Enterobacteria > Pectobacterium)
The steps and any description are KEGG's general ones. This genome's genes are matched to them by orthology.
Only part of this genome's gene assignments is listed here.

Reactions:
  UDP-N-acetyl-alpha-D-glucosamine => UDP-N-acetyl-3-(1-carboxyvinyl)-D-glucosamine. Phosphoenolpyruvate + UDP-N-acetyl-alpha-D-glucosamine <=> UDP-N-acetyl-3-(1-carboxyvinyl)-D-glucosamine + Orthophosphate (R00660, EC 2.5.1.7). Catalysed by UDP-N-acetylglucosamine 1-carboxyvinyltransferase: murA (ACSJGL_16445).
  UDP-N-acetylmuramoyl-L-alanyl-gamma-D-glutamyl-L-lysine + D-Alanyl-D-alanine => UDPMurNAc(oyl-L-Ala-D-gamma-Glu-L-Lys-D-Ala-D-Ala). ATP + UDP-N-acetylmuramoyl-L-alanyl-gamma-D-glutamyl-L-lysine + D-Alanyl-D-alanine <=> ADP + Orthophosphate + UDPMurNAc(oyl-L-Ala-D-gamma-Glu-L-Lys-D-Ala-D-Ala) (R04573, EC 6.3.2.10). Catalysed by UDP-N-acetylmuramoyl-tripeptide--D-alanyl-D-alanine ligase: murF (ACSJGL_00910).
  UDP-N-acetylmuramoyl-L-alanyl-gamma-D-glutamyl-meso-2,6-diaminopimelate + D-Alanyl-D-alanine => UDP-N-acetylmuramoyl-L-alanyl-D-glutamyl-6-carboxy-L-lysyl-D-alanyl-D-alanine. ATP + UDP-N-acetylmuramoyl-L-alanyl-gamma-D-glutamyl-meso-2,6-diaminopimelate + D-Alanyl-D-alanine <=> ADP + Orthophosphate + UDP-N-acetylmuramoyl-L-alanyl-D-glutamyl-6-carboxy-L-lysyl-D-alanyl-D-alanine (R04617, EC 6.3.2.10). Catalysed by UDP-N-acetylmuramoyl-tripeptide--D-alanyl-D-alanine ligase: murF.
  di-trans,poly-cis-Undecaprenyl diphosphate => di-trans,poly-cis-Undecaprenyl phosphate. di-trans,poly-cis-Undecaprenyl diphosphate + H2O <=> di-trans,poly-cis-Undecaprenyl phosphate + Orthophosphate (R05627, EC 3.6.1.27). Catalysed by undecaprenyl-diphosphatase: bacA (ACSJGL_01680).

Other genes on the map:
  mrcB (ACSJGL_03075): penicillin-binding protein 1B [K05365; EC 2.4.99.28, 3.4.16.4]
  mrcA (ACSJGL_20145): penicillin-binding protein 1A [K05366; EC 2.4.99.28, 3.4.16.4]
  mrdA (ACSJGL_12480): penicillin-binding protein 2 [K05515; EC 3.4.16.4]
  mrdB (ACSJGL_12485): peptidoglycan glycosyltransferase [K05837; EC 2.4.99.28]

The pathway described above: Peptidoglycan biosynthesis - Pectobacterium sinaloense
KEGG pathway psia00550
Class: Metabolism > Glycan biosynthesis and metabolism
